Solute transport > primary active transport > P-type ATPase superfamily > P2 family > P2B-type calcium cation-transporting ATPase (ACA)
Oropetium thomaeum, MapMan bin assignment (PLAZA 5.0)

Identifier: 24.1.2.2.2
Parent bin: Solute transport > primary active transport > P-type ATPase superfamily > P2 family

Genes assigned to this bin (9):
Ot_Chr4_g00430, Ot_Chr1_g18360, Ot_Chr6_g01618, Ot_Chr4_g08467, Ot_Chr1_g20913, Ot_Chr2_g10995, Ot_Chr3_g09913, Ot_Chr9_g14750, Ot_Chr10_g18125
